Tetrahydrofolate biosynthesis in Anaerovirgula multivorans

Class: Cofactor biosynthesis. Proteins placed by automatic annotation (unreviewed entries).

Sub-pathway: 2-amino-4-hydroxy-6-hydroxymethyl-7,8-dihydropteridine diphosphate from 7,8-dihydroneopterin triphosphate
Step 3 of 4: dihydroneopterin aldolase (EC 4.1.2.25). Genes: SAMN05446037_103445 (A0A239JBU8)
  7,8-dihydroneopterin = 6-hydroxymethyl-7,8-dihydropterin + glycolaldehyde [RHEA:10540]
Step 4 of 4: 2-amino-4-hydroxy-6-hydroxymethyldihydropteridine diphosphokinase (EC 2.7.6.3). Genes: SAMN05446037_103446 (A0A239JBC3)
  6-hydroxymethyl-7,8-dihydropterin + ATP = (7,8-dihydropterin-6-yl)methyl diphosphate + AMP + H(+) [RHEA:11412]

Sub-pathway: 7,8-dihydrofolate from 2-amino-4-hydroxy-6-hydroxymethyl-7,8-dihydropteridine diphosphate and 4-aminobenzoate
Step 1 of 2: dihydropteroate synthase (EC 2.5.1.15). Genes: SAMN05446037_103444 (A0A239JBS1)
  (7,8-dihydropterin-6-yl)methyl diphosphate + 4-aminobenzoate = 7,8-dihydropteroate + diphosphate [RHEA:19949]
